A KEGG organism pathway
Organism: Pseudomonas asgharzadehiana (Prokaryotes > Bacteria > other Gammaproteobacteria > Pseudomonas)
The steps and any description are KEGG's general ones. This genome's genes are matched to them by orthology.

Reactions:
  L-Tryptophan => L-Formylkynurenine. L-Tryptophan + Oxygen <=> L-Formylkynurenine (R00678, EC 1.13.11.11). Catalysed by tryptophan 2,3-dioxygenase: kynA (KSS96_24080).
  L-Formylkynurenine => L-Kynurenine. L-Formylkynurenine + H2O <=> Formate + L-Kynurenine (R01959, EC 3.5.1.9). Catalysed by arylformamidase: kynB (KSS96_24085).
  3-Hydroxy-L-kynurenine => 3-Hydroxyanthranilate. 3-Hydroxy-L-kynurenine + H2O <=> 3-Hydroxyanthranilate + L-Alanine (R02668, EC 3.7.1.3). Catalysed by kynureninase: kynU (KSS96_24025).
  3-Hydroxyanthranilate => Cinnavalininate. 2 3-Hydroxyanthranilate + 4 Oxygen <=> Cinnavalininate + 2 Superoxide + 2 Hydrogen peroxide + 2 H+ (R02670, EC 1.11.1.6). Catalysed by catalase: KSS96_18180, katB (KSS96_24685), KSS96_25650, katE (KSS96_01225).
  Indole-3-acetaldehyde => Indole-3-acetate. Indole-3-acetaldehyde + NAD+ + H2O <=> Indole-3-acetate + NADH + H+ (R02678, EC 1.2.1.3). Catalysed by aldehyde dehydrogenase (NAD+): KSS96_11630, KSS96_11045.
  L-Tryptophan => (Indol-3-yl)acetamide. L-Tryptophan + Oxygen <=> (Indol-3-yl)acetamide + CO2 + H2O (R00679, EC 1.13.12.3). Catalysed by tryptophan 2-monooxygenase: KSS96_10575.
  (Indol-3-yl)acetamide => Indole-3-acetate. (Indol-3-yl)acetamide + H2O <=> Indole-3-acetate + Ammonia (R03096, EC 3.5.1.4). Catalysed by amidase: KSS96_11735, KSS96_12005, KSS96_12075, KSS96_13755.
  3-Indoleacetonitrile => Indole-3-acetate. 3-Indoleacetonitrile + 2 H2O <=> Indole-3-acetate + Ammonia (R03093, EC 3.5.5.1). Catalysed by nitrilase: KSS96_16140.
  3-Indoleacetonitrile => (Indol-3-yl)acetamide. (Indol-3-yl)acetamide <=> 3-Indoleacetonitrile + H2O (R04020, EC 4.2.1.84). Catalysed by nitrile hydratase subunit alpha: nthA (KSS96_12070); nitrile hydratase subunit beta: nthB (KSS96_12065).
  L-Formylkynurenine => Formylanthranilate. L-Formylkynurenine + H2O <=> Formylanthranilate + L-Alanine (R03936, EC 3.7.1.3). Catalysed by kynureninase: kynU.
  Formylanthranilate => Anthranilate. Formylanthranilate + H2O <=> Formate + Anthranilate (R00988, EC 3.5.1.9). Catalysed by arylformamidase: kynB.
  L-Kynurenine => Anthranilate. L-Kynurenine + H2O <=> Anthranilate + L-Alanine (R00987, EC 3.7.1.3). Catalysed by kynureninase: kynU.
  3-Hydroxykynurenamine => 4,8-Dihydroxyquinoline. 3-Hydroxykynurenamine + Oxygen <=> 4,8-Dihydroxyquinoline + Ammonia + Hydrogen peroxide (R04907, EC 1.4.3.4). Catalysed by monoamine oxidase: KSS96_18880.
  2-Oxoadipate => Glutaryl-CoA. 2-Oxoadipate + CoA + NAD+ <=> Glutaryl-CoA + CO2 + NADH + H+ (R01933, EC 1.2.1.-). Catalysed by dihydrolipoyl dehydrogenase: lpdA (KSS96_18605), lpdA (KSS96_09460); 2-oxoglutarate dehydrogenase E2 component (dihydrolipoamide succinyltransferase): odhB (KSS96_09455).
  Glutaryl-CoA => Crotonoyl-CoA. Glutaryl-CoA + Electron-transferring flavoprotein <=> Crotonoyl-CoA + Reduced electron-transferring flavoprotein + CO2 (R02488, EC 1.3.8.6). Catalysed by glutaryl-CoA dehydrogenase: KSS96_01430.
  Crotonoyl-CoA => (S)-3-Hydroxybutanoyl-CoA. (S)-3-Hydroxybutanoyl-CoA <=> Crotonoyl-CoA + H2O (R03026, EC 4.2.1.17). Catalysed by enoyl-CoA hydratase: KSS96_15185, KSS96_11070; 3-hydroxyacyl-CoA dehydrogenase / enoyl-CoA hydratase / 3-hydroxybutyryl-CoA epimerase: KSS96_21540; 3-hydroxyacyl-CoA dehydrogenase / enoyl-CoA hydratase / 3-hydroxybutyryl-CoA epimerase / enoyl-CoA isomerase: fadB (KSS96_08395).
  (S)-3-Hydroxybutanoyl-CoA => Acetoacetyl-CoA. (S)-3-Hydroxybutanoyl-CoA + NAD+ <=> Acetoacetyl-CoA + NADH + H+ (R01975, EC 1.1.1.35). Catalysed by 3-hydroxyacyl-CoA dehydrogenase / enoyl-CoA hydratase / 3-hydroxybutyryl-CoA epimerase: KSS96_21540; 3-hydroxyacyl-CoA dehydrogenase / enoyl-CoA hydratase / 3-hydroxybutyryl-CoA epimerase / enoyl-CoA isomerase: fadB.
  Acetoacetyl-CoA => Acetyl-CoA. 2 Acetyl-CoA <=> CoA + Acetoacetyl-CoA (R00238, EC 2.3.1.9). Catalysed by acetyl-CoA C-acetyltransferase: KSS96_21545, KSS96_04070, KSS96_10465, KSS96_11130, KSS96_13500, KSS96_15195, KSS96_11850.
  5-Hydroxy-N-formylkynurenine => 5-Hydroxykynurenine. 5-Hydroxy-N-formylkynurenine + H2O <=> 5-Hydroxykynurenine + Formate (R04911, EC 3.5.1.9). Catalysed by arylformamidase: kynB.
  5-Hydroxykynurenamine => 4,6-Dihydroxyquinoline. 5-Hydroxykynurenamine + H2O + Oxygen <=> 4,6-Dihydroxyquinoline + Ammonia + Hydrogen peroxide + H2O (R04908, EC 1.4.3.4). Catalysed by monoamine oxidase: KSS96_18880.
  Serotonin => 5-Hydroxyindoleacetaldehyde. Serotonin + H2O + Oxygen <=> 5-Hydroxyindoleacetaldehyde + Ammonia + Hydrogen peroxide (R02908, EC 1.4.3.4). Catalysed by monoamine oxidase: KSS96_18880.
  5-Hydroxyindoleacetaldehyde => 5-Hydroxyindoleacetate. 5-Hydroxyindoleacetaldehyde + NAD+ + H2O <=> 5-Hydroxyindoleacetate + H+ + NADH (R04903, EC 1.2.1.3). Catalysed by aldehyde dehydrogenase (NAD+): KSS96_11630, KSS96_11045.
  Tryptamine => Indole-3-acetaldehyde. Tryptamine + H2O + Oxygen <=> Indole-3-acetaldehyde + Ammonia + Hydrogen peroxide (R02173, EC 1.4.3.4). Catalysed by monoamine oxidase: KSS96_18880.

Name of this pathway: Tryptophan metabolism - Pseudomonas asgharzadehiana
KEGG pathway pasg00380
Class: Metabolism > Amino acid metabolism
